L-tryptophan biosynthesis in Desulforhopalus singaporensis

Class: Amino-acid biosynthesis. Proteins placed by automatic annotation (unreviewed entries).

Sub-pathway: L-tryptophan from chorismate
Step 1 of 5: anthranilate synthase (EC 4.1.3.27). Genes: trpE (SAMN05660330_03396, A0A1H0U5Z8)
  chorismate + L-glutamine = anthranilate + pyruvate + L-glutamate + H(+) [RHEA:21732]
Step 2 of 5: anthranilate phosphoribosyltransferase (EC 2.4.2.18). Genes: trpD (SAMN05660330_03394, A0A1H0U6D6)
  N-(5-phospho-beta-D-ribosyl)anthranilate + diphosphate = 5-phospho-alpha-D-ribose 1-diphosphate + anthranilate [RHEA:11768]
Step 3 of 5: phosphoribosylanthranilate isomerase (EC 5.3.1.24). Genes: trpF (SAMN05660330_03392, A0A1H0U6N9)
  N-(5-phospho-beta-D-ribosyl)anthranilate = 1-(2-carboxyphenylamino)-1-deoxy-D-ribulose 5-phosphate [RHEA:21540]
Step 4 of 5: indole-3-glycerol-phosphate synthase (EC 4.1.1.48). Genes: trpC (SAMN05660330_03393, A0A1H0U5F8)
  1-(2-carboxyphenylamino)-1-deoxy-D-ribulose 5-phosphate + H(+) = (1S,2R)-1-C-(indol-3-yl)glycerol 3-phosphate + CO2 + H2O [RHEA:23476]
Step 5 of 5: tryptophan synthase (EC 4.2.1.20). Genes: trpA (SAMN05660330_01468, A0A1H0NVV1), trpB (SAMN05660330_01469, A0A1H0NWA9), trpB (SAMN05660330_02554, A0A1H0S6L6)
  (1S,2R)-1-C-(indol-3-yl)glycerol 3-phosphate + L-serine = D-glyceraldehyde 3-phosphate + L-tryptophan + H2O [RHEA:10532]
